Lipid A biosynthesis in Desulfomarina profundi KT2

Genome GCF_019703855.1 (Thermodesulfobacteriota); 8 of 9 orthologous groups present.

- LpxA, Acyl-[acyl carrier protein]--UDP-N-acetylglucosamine O-acyltransferase (COG1043; EC 2.3.1.129): LO777_RS06155 (WP_228856656.1, 265 aa)
- LpxC, UDP-3-O-acyl-N-acetylglucosamine deacetylase (COG0774; EC 3.5.1.108): LO777_RS07565 (WP_228856909.1, 328 aa)
- LpxD, UDP-3-O-[3-hydroxymyristoyl] glucosamine N-acyltransferase (COG1044; EC 2.3.1.191): LO777_RS06145 (WP_228856654.1, 331 aa), LO777_RS06320 (WP_228856684.1, 371 aa)
- LpxB, Lipid A disaccharide synthetase (COG0763; EC 2.4.1.182): LO777_RS19995 (WP_268907529.1, 188 aa), LO777_RS20000 (WP_268907530.1, 198 aa)
- LpxK, Tetraacyldisaccharide-1-P 4'-kinase (Lipid A 4'-kinase) (COG1663; EC 2.7.1.130): LO777_RS07560 (WP_228856908.1, 357 aa)
- KdsA, 3-deoxy-D-manno-octulosonic acid (KDO) 8-phosphate synthase (COG2877; EC 2.5.1.55): LO777_RS16915 (WP_228855018.1, 278 aa)
- KdtA, 3-deoxy-D-manno-octulosonic-acid transferase (COG1519; EC 2.4.99.12;EC 2.4.99.13): LO777_RS04765 (WP_228856404.1, 421 aa), LO777_RS16475 (WP_228854937.1, 414 aa)
- LpxP, Palmitoleoyl-ACP: Kdo2-lipid-IV acyltransferase (COG1560; EC 2.3.1.242): LO777_RS06690 (WP_228856751.1, 309 aa)
Not found in this genome: KdsB (COG1212)
